Pentose phosphate pathway in Chrysolophus pictus

Class: Carbohydrate degradation. Proteins placed by automatic annotation (unreviewed entries).

Sub-pathway: D-glyceraldehyde 3-phosphate and beta-D-fructose 6-phosphate from D-ribose 5-phosphate and D-xylulose 5-phosphate (non-oxidative stage)
Step 2 of 3: transaldolase (EC 2.2.1.2). Genes: ENSCPIG00010003546.1 (A0A8C3L472)
  D-sedoheptulose 7-phosphate + D-glyceraldehyde 3-phosphate = D-erythrose 4-phosphate + beta-D-fructose 6-phosphate [RHEA:17053]

Sub-pathway: D-ribulose 5-phosphate from D-glucose 6-phosphate (oxidative stage)
Step 2 of 3: 6-phosphogluconolactonase (EC 3.1.1.31). Genes: ENSCPIG00010004130.1 (A0A8C3PX75)
  6-phospho-D-glucono-1,5-lactone + H2O = 6-phospho-D-gluconate + H(+) [RHEA:12556]
Step 3 of 3: phosphogluconate dehydrogenase (NADP(+)-dependent, decarboxylating) (EC 1.1.1.44). Genes: ENSCPIG00010003215.1 (A0A8C3L2E5)
  6-phospho-D-gluconate + NADP(+) = D-ribulose 5-phosphate + CO2 + NADPH [RHEA:10116]

Not placed at a step:
Other members. Genes: ENSCPIG00010014060.1 (A0A8C3M437)
